# Dioxin degradation - Phocaeicola dorei HS1_L_1_B_010
KEGG pathway bdo00621
Organism: Phocaeicola dorei HS1_L_1_B_010 (Prokaryotes > Bacteria > Bacteroidota > Phocaeicola)
The steps and any description are KEGG's general ones. This genome's genes are matched to them by orthology.
Class: Metabolism > Xenobiotics biodegradation and metabolism

Dioxins and dioxin-like compounds, including PCDDs, PCDFs and PCBs, are persistent organic pollutants (POPs) that are resistant to environmental degradation. However, POPs can be degraded by certain microorganisms with acquisition of a novel set of enzymes, such as biphenyl degradation by Paraburkholderia xenovorans LB400 involving four novel enzymes encoded in operon-like structures. DDT, another POP, and carbazol are also known to be degraded in similar pathways.

## Reactions
* 4-Hydroxy-2-oxopentanoate => Pyruvate + Acetaldehyde. Acetaldehyde + Pyruvate <=> 4-Hydroxy-2-oxopentanoate (R00750, EC 4.1.3.39). Catalysed by 4-hydroxy 2-oxovalerate aldolase: EL88_13300.
* 2-Hydroxymuconate <=> gamma-Oxalocrotonate (R03966, EC 5.3.2.6). Catalysed by 4-oxalocrotonate tautomerase: EL88_12505.
